AGORA2 Capnocytophaga sp oral taxon 329 str F0087: Cell wall biosynthesis
Organism: Capnocytophaga sp oral taxon 329 str F0087
26 reactions and 13 genes.

1. glucosamine-1-phosphate N-acetyltransferase (G1PACT), EC 2.3.1.157
   Acetyl-CoA + D-Glucosamine 1-phosphate -> N-Acetyl-D-glucosamine 1-phosphate + CoA + H+  (cytosol)

2. phosphoglucosamine mutase (PGAMT), EC 5.4.2.10
   D-Glucosamine 1-phosphate <-> D-Glucosamine 6-phosphate  (cytosol)
   Genes: HMPREF9074_RS04080

3. Stearoyl-glycerol-3-phosphate O-acyltransferase (SGAT)
   Glycerol 3-phosphate + Stearoyl-CoA (n-C18:0CoA) -> 1-octadecanoyl-sn-glycerol 3-phosphate + CoA  (cytosol)

4. DTDP-4-Dehydrorhamnose 3, 5-Epimerase (TDPDRE), EC 5.1.3.13
   dTDP-4-dehydro-6-deoxy-alpha-D-glucose(2-) -> dTDP-4-dehydro-6-deoxy-L-mannose(2-)  (cytosol)
   Genes: HMPREF9074_RS05280

5. myristoyl-lipoteichoic acid synthesis (n=24), linked, N-acetylglucosamine substituted (TECA5S140), EC 2.7.8.-
   Myristoyllipoteichoic acid (n=24), linked, unsubstituted + 24 UDP-N-acetyl-alpha-D-glucosamine(2-) <-> 24 H+ + Myristoyllipoteichoic acid (n=24), linked, N-acetyl-D-glucosamine + 24 UDP  (cytosol)
   Genes: HMPREF9074_RS04315

6. palmitoyl-lipoteichoic acid synthesis (n=24), linked, N-acetylglucosamine substituted (TECA5S160), EC 2.7.8.-
   Palmitoyllipoteichoic acid (n=24), linked, unsubstituted + 24 UDP-N-acetyl-alpha-D-glucosamine(2-) <-> 24 H+ + Palmitoyllipoteichoic acid (n=24), linked, N-acetyl-D-glucosamine + 24 UDP  (cytosol)
   Genes: HMPREF9074_RS04315

7. stearoyl-lipoteichoic acid synthesis (n=24), linked, N-acetylglucosamine substituted (TECA5S180), EC 2.7.8.-
   Stearoyllipoteichoic acid (n=24), linked, unsubstituted + 24 UDP-N-acetyl-alpha-D-glucosamine(2-) <-> 24 H+ + Stearoyllipoteichoic acid (n=24), linked, N-acetyl-D-glucosamine + 24 UDP  (cytosol)
   Genes: HMPREF9074_RS04315

8. anteisopentadecanoyl-lipoteichoic acid synthesis (n=24), linked, N-acetylglucosamine substituted (TECA5SAI15), EC 2.7.8.-
   Anteisopentadecanoyllipoteichoic acid (n=24), linked, unsubstituted + 24 UDP-N-acetyl-alpha-D-glucosamine(2-) <-> Anteisopentadecanoyllipoteichoic acid (n=24), linked, N-acetyl-D-glucosamine + 24 H+ + 24 UDP  (cytosol)
   Genes: HMPREF9074_RS04315

9. anteisoheptadecanoyl-lipoteichoic acid synthesis (n=24), linked, N-acetylglucosamine substituted (TECA5SAI17), EC 2.7.8.-
   Anteisoheptadecanoyllipoteichoic acid (n=24), linked, unsubstituted + 24 UDP-N-acetyl-alpha-D-glucosamine(2-) <-> Anteisoheptadecanoyllipoteichoic acid (n=24), linked, N-acetyl-D-glucosamine + 24 H+ + 24 UDP  (cytosol)
   Genes: HMPREF9074_RS04315

10. isotetradecanoyl-lipoteichoic acid synthesis (n=24), linked, N-acetylglucosamine substituted (TECA5SI14), EC 2.7.8.-
   Isotetradecanoyllipoteichoic acid (n=24), linked, unsubstituted + 24 UDP-N-acetyl-alpha-D-glucosamine(2-) <-> 24 H+ + Isotetradecanoyllipoteichoic acid (n=24), linked, N-acetyl-D-glucosamine + 24 UDP  (cytosol)
   Genes: HMPREF9074_RS04315

11. isopentadecanoyl-lipoteichoic acid synthesis (n=24), linked, N-acetylglucosamine substituted (TECA5SI15), EC 2.7.8.-
   Isopentadecanoyllipoteichoic acid (n=24), linked, unsubstituted + 24 UDP-N-acetyl-alpha-D-glucosamine(2-) <-> 24 H+ + Isopentadecanoyllipoteichoic acid (n=24), linked, N-acetyl-D-glucosamine + 24 UDP  (cytosol)
   Genes: HMPREF9074_RS04315

12. isohexadecanoyl-lipoteichoic acid synthesis (n=24), linked, N-acetylglucosamine substituted (TECA5SI16), EC 2.7.8.-
   Isohexadecanoyllipoteichoic acid (n=24), linked, unsubstituted + 24 UDP-N-acetyl-alpha-D-glucosamine(2-) <-> 24 H+ + Isohexadecanoyllipoteichoic acid (n=24), linked, N-acetyl-D-glucosamine + 24 UDP  (cytosol)
   Genes: HMPREF9074_RS04315

13. isoheptadecanoyl-lipoteichoic acid synthesis (n=24), linked, N-acetylglucosamine substituted (TECA5SI17), EC 2.7.8.-
   Isoheptadecanoyllipoteichoic acid (n=24), linked, unsubstituted + 24 UDP-N-acetyl-alpha-D-glucosamine(2-) <-> 24 H+ + Isoheptadecanoyllipoteichoic acid (n=24), linked, N-acetyl-D-glucosamine + 24 UDP  (cytosol)
   Genes: HMPREF9074_RS04315

14. UDP-N-acetylenolpyruvoylglucosamine reductase (UAPGR), EC 1.1.1.158
   H+ + NADPH + UDP-N-acetyl-3-O-(1-carboxyvinyl)-D-glucosamine -> NADP+ + UDP-N-acetylmuramate  (cytosol)
   Genes: HMPREF9074_RS11080

15. UDP-N-acetylmuramoyl-L-alanine synthetase (UAMAS), EC 6.3.2.8
   L-alanine + ATP + UDP-N-acetylmuramate -> ADP + H+ + phosphate + UDP-N-acetylmuramoyl-L-alanine  (cytosol)
   Genes: HMPREF9074_RS08490

16. UDP-N-acetylmuramoyl-L-alanyl-D-glutamate synthetase (UAMAGS), EC 6.3.2.9
   ATP + D-Glutamate + UDP-N-acetylmuramoyl-L-alanine -> ADP + H+ + phosphate + UDP-N-acetylmuramoyl-L-alanyl-D-glutamate  (cytosol)
   Genes: HMPREF9074_RS09180

17. UDP-N-acetylmuramoyl-L-alanyl-D-glutamyl-meso-2,6-diaminopimelate synthetase (UAAGDS), EC 6.3.2.13
   meso-2,6-Diaminoheptanedioate + ATP + UDP-N-acetylmuramoyl-L-alanyl-D-glutamate -> ADP + H+ + phosphate + UDP-N-acetylmuramoyl-L-alanyl-D-gamma-glutamyl-meso-2,6-diaminopimelate  (cytosol)
   Genes: HMPREF9074_RS04260

18. UDP-N-acetylmuramoyl-L-alanyl-D-glutamyl-meso-2,6-diaminopimeloyl-D-alanyl-D-alanine synthetase (UGMDDS), EC 6.3.2.15
   D-Alanyl-D-alanine + ATP + UDP-N-acetylmuramoyl-L-alanyl-D-gamma-glutamyl-meso-2,6-diaminopimelate -> ADP + H+ + phosphate + UDP-N-acetylmuramoyl-L-alanyl-D-glutamyl-meso-2,6-diaminopimeloyl-D-alanyl-D-alanine  (cytosol)

19. phospho-N-acetylmuramoyl-pentapeptide-transferase (meso-2,6-diaminopimelate) (PAPPT3), EC 2.7.8.13
   Undecaprenyl phosphate + UDP-N-acetylmuramoyl-L-alanyl-D-glutamyl-meso-2,6-diaminopimeloyl-D-alanyl-D-alanine -> Undecaprenyl-diphospho-N-acetylmuramoyl-L-alanyl-D-glutamyl-meso-2,6-diaminopimeloyl-D-alanyl-D-alanine + UMP  (cytosol)
   Genes: HMPREF9074_RS06330

20. UDP-N-acetylglucosamine-N-acetylmuramyl-(pentapeptide)pyrophosphoryl-undecaprenol N-acetylglucosamine transferase (UAGPT3), EC 2.4.1.227
   UDP-N-acetyl-alpha-D-glucosamine(2-) + Undecaprenyl-diphospho-N-acetylmuramoyl-L-alanyl-D-glutamyl-meso-2,6-diaminopimeloyl-D-alanyl-D-alanine -> H+ + Undecaprenyl-diphospho-N-acetylmuramoyl-(N-acetylglucosamine)-L-ala-D-glu-meso-2,6-diaminopimeloyl-D-ala-D-ala + UDP  (cytosol)
   Genes: HMPREF9074_RS08500

21. Peptidoglycan subunit synthesis (PEPGLY)
   Peptidoglycan polymer (n-1 subunits) + H+ + Undecaprenyl-diphospho-N-acetylmuramoyl-(N-acetylglucosamine)-L-ala-D-glu-meso-2,6-diaminopimeloyl-D-ala-D-ala -> Peptidoglycan polymer (n subunits) + CO2 + Undecaprenyl diphosphate  (cytosol)
   Genes: HMPREF9074_RS04805 or HMPREF9074_RS08655

22. undecaprenyl-diphosphatase (UDCPDP), EC 3.6.1.27
   H2O + Undecaprenyl diphosphate -> H+ + phosphate + Undecaprenyl phosphate  (cytosol)
   Genes: HMPREF9074_RS07360

23. UDP-N-acetylglucosamine:undecaprenylphosphate N-acetylglucosamine -1-phosphate transferase (ACGAMT), EC 2.7.8.33
   UDP-N-acetyl-alpha-D-glucosamine(2-) + Undecaprenyl phosphate -> UMP + Undecaprenyl diphospho N-acetyl-glucosamine  (cytosol)
   Genes: HMPREF9074_RS04315

24. phospho-N-acetylmuramoyl-pentapeptide-transferase (gamma-glutamate) (PAPPT2), EC 2.7.8.13
   UDP-N-acetylmuramoyl-L-alanyl-gamma-D-glutamyl-L-lysyl-D-alanyl-D-alanine + Undecaprenyl phosphate -> Undecaprenyl-diphospho-N-acetylmuramoyl-L-alanyl-gamma-D-glutamyl-L-lysyl-D-alanyl-D-alanine + UMP  (cytosol)
   Genes: HMPREF9074_RS06330

25. UDP-N-acetylglucosamine-N-acetylmuramyl-(pentapeptide)pyrophosphoryl-undecaprenol N-acetylglucosamine transferase (UAGPT2), EC 2.4.1.227
   Undecaprenyl-diphospho-N-acetylmuramoyl-L-alanyl-gamma-D-glutamyl-L-lysyl-D-alanyl-D-alanine + UDP-N-acetyl-alpha-D-glucosamine(2-) -> H+ + Undecaprenyl-diphospho-N-acetylmuramoyl-(N-acetylglucosamine)-L-alanyl-gamma-D-glutamyl-L-lysyl-D-alanyl-D-alanine + UDP  (cytosol)
   Genes: HMPREF9074_RS08500

26. Undecaprenyl diphosphate synthase (UDCPDPS), EC 2.5.1.31
   Farnesyl diphosphate + 8 Isopentenyl diphosphate -> 8 Diphosphate + Undecaprenyl diphosphate  (cytosol)
   Genes: HMPREF9074_RS10915